EMBL GEMs Lacinutrix venerupis DOK2 8: Transport, extracellular
Organism: Lacinutrix venerupis DOK2 8
31 reactions and 14 genes.
The model file names no subsystems; reactions are grouped by the subsystem or pathway that their identifiers have in BiGG, VMH, KEGG or MetaCyc, so a group may be only a fragment of its pathway.

- 4-Aminobutanoate [extracellular space] + H+ [extracellular space] ⇌ 4-Aminobutanoate [cytosol] + H+ [cytosol]. 4 aminobutyrate reversible transport in via proton symport, no gene assigned.
- Acetaldehyde [extracellular space] ⇌ Acetaldehyde [cytosol]. Acetaldehyde reversible transport, spontaneous (no gene).
- L-Alanine [extracellular space] + H+ [extracellular space] ⇌ L-Alanine [cytosol] + H+ [cytosol]. L alanine reversible transport via proton symport, encoded by WP_076733052.1.
- L-Alanine [extracellular space] + Sodium [extracellular space] → L-Alanine [cytosol] + Sodium [cytosol]. Alanine-Sodium symporter, encoded by WP_076733052.1 or WP_076733810.1.
- Choline [extracellular space] + H+ [extracellular space] ⇌ Choline [cytosol] + H+ [cytosol]. Choline transport via proton symport, no gene assigned.
- CO2 [extracellular space] ⇌ CO2 [cytosol]. CO2 transporter via diffusion, spontaneous (no gene).
- Deoxyadenosine [extracellular space] + H+ [extracellular space] → Deoxyadenosine [cytosol] + H+ [cytosol]. Deoxyadenosine transport in via proton symport, encoded by WP_076734092.1.
- Deoxycytidine [extracellular space] + H+ [extracellular space] → Deoxycytidine [cytosol] + H+ [cytosol]. Deoxycytidine transport in via proton symport, encoded by WP_076734092.1.
- Deoxyuridine [extracellular space] + H+ [extracellular space] → Deoxyuridine [cytosol] + H+ [cytosol]. Deoxyuridine transport in via proton symport, encoded by WP_076734092.1.
- Ethanolamine [extracellular space] ⇌ Ethanolamine [cytosol]. Ethanolamine transport via diffusion  extracellular, no gene assigned.
- D-Glyceraldehyde [extracellular space] ⇌ D-Glyceraldehyde [cytosol]. Glyceraldehyde facilitated diffusion, encoded by WP_076734255.1.
- Glycolate [extracellular space] + H+ [extracellular space] ⇌ Glycolate [cytosol] + H+ [cytosol]. Glycolate transport via proton symport, reversible, no gene assigned.
- Glycerol [cytosol] ⇌ Glycerol [extracellular space]. Glycerol transport via channel, encoded by WP_076734255.1.
- Glycine [extracellular space] + H+ [extracellular space] ⇌ Glycine [cytosol] + H+ [cytosol]. Glycine reversible transport via proton symport, encoded by WP_076733052.1.
- H2O [extracellular space] ⇌ H2O [cytosol]. H2O transport via diffusion, encoded by WP_076732092.1 (can also be spontaneous).
- Hydrogen sulfide [extracellular space] ⇌ Hydrogen sulfide [cytosol]. H2St, spontaneous (no gene).
- H+ [extracellular space] + Potassium [extracellular space] → H+ [cytosol] + Potassium [cytosol]. Potassium reversible transport  via proton symport, encoded by WP_076733899.1 or WP_076734134.1.
- H+ [extracellular space] + Lactose [extracellular space] ⇌ H+ [cytosol] + Lactose [cytosol]. Lactose transport via proton symport, no gene assigned.
- H+ [extracellular space] + Melibiose [extracellular space] → H+ [cytosol] + Melibiose [cytosol]. Melibiose transport in via symport, no gene assigned.
- Sodium [cytosol] + H+ [extracellular space] → H+ [cytosol] + Sodium [extracellular space]. Sodium proton antiporter  HNA is 11, encoded by WP_076732749.1 or WP_076733366.1 or WP_076733947.1.
- 2 Sodium [cytosol] + 3 H+ [extracellular space] → 3 H+ [cytosol] + 2 Sodium [extracellular space]. Sodium proton antiporter (H:NA is 1.5), encoded by WP_076732205.1.
- Ammonium [extracellular space] ⇌ Ammonium [cytosol]. Ammonia reversible transport, spontaneous (no gene).
- NMN [extracellular space] → NMN [cytosol]. NMN permease, encoded by WP_076731792.1.
- O2 [extracellular space] ⇌ O2 [cytosol]. O2 transport  diffusion, spontaneous (no gene).
- H+ [extracellular space] + L-Proline [extracellular space] ⇌ H+ [cytosol] + L-Proline [cytosol]. L proline reversible transport via proton symport, encoded by WP_076733402.1.
- Pyridoxine [extracellular space] ⇌ Pyridoxine [cytosol]. Pyridoxine transport via diffusion, no gene assigned.
- 2 Sodium [extracellular space] + Sulfate [extracellular space] → 2 Sodium [cytosol] + Sulfate [cytosol]. SO4t4 2, encoded by WP_076733217.1.
- H+ [extracellular space] + Thiamin [extracellular space] → H+ [cytosol] + Thiamin [cytosol]. Thiamine transport in via proton symport, no gene assigned.
- Urea [extracellular space] ⇌ Urea [cytosol]. Urea transport via facilitate diffusion, encoded by WP_076734255.1.
- H+ [extracellular space] + Uridine [extracellular space] → H+ [cytosol] + Uridine [cytosol]. Uridine transport in via proton symport, encoded by WP_076734092.1.
- H+ [extracellular space] + Xanthosine [extracellular space] ⇌ H+ [cytosol] + Xanthosine [cytosol]. Xanthosine transport in via proton symport, no gene assigned.

Genes: WP_076733052.1, WP_076733810.1, WP_076734092.1, WP_076734255.1, WP_076732092.1, WP_076733899.1, WP_076734134.1, WP_076732749.1, WP_076733366.1, WP_076733947.1, WP_076732205.1, WP_076731792.1, WP_076733402.1, WP_076733217.1